Butanoate metabolism in Lactobacillus amylovorus GRL1118
Subsystem of AGORA2 Lactobacillus amylovorus GRL1118, a genome-scale metabolic model of Lactobacillus amylovorus GRL1118, version 2.01. It holds 3 reactions and 2 genes.
Reactions are grouped by the subsystem they have in other AGORA2 strains.

- 2-hydroxyglutarate + Acetyl-CoA + H+ <-> 2-hydroxyglutaryl-CoA + Acetate in the cytoplasm. (E)-Glutaconate CoA-transferase (2-hydroxyglutarate) (EC 2.8.3.12), encoded by frc.
- Acetyl-CoA + Glutaconic acid + H+ <-> Acetate + Glutaconoyl-CoA in the cytoplasm. (E)-Glutaconate CoA-transferase, encoded by frc.
- H2O + NAD+ + Succinic semialdehyde <-> 2 H+ + NADH + Succinate in the cytoplasm. succinate-semialdehyde dehydrogenase (NAD), reversible (EC 1.2.1.16, 1.2.1.24), encoded by LAB52_RS08045.

Genes: frc, LAB52_RS08045